Organism: Azospirillum ramasamyi. Proteins placed by automatic annotation (unreviewed entries).

Sub-pathway: 2-dehydro-3-deoxy-D-gluconate from pectin
Step 4 of 5: 5-dehydro-4-deoxy-D-glucuronate isomerase (EC 5.3.1.17). Genes: kduI (DM194_22955, A0A2U9SFK9)
  5-dehydro-4-deoxy-D-glucuronate = 3-deoxy-D-glycero-2,5-hexodiulosonate [RHEA:23896]

Pathway: pectin degradation (glycan metabolism) in Azospirillum ramasamyi.
